Spermidine biosynthesis in Iningainema tapete BLCC-T55

Class: Amine and polyamine biosynthesis. Proteins placed by automatic annotation (unreviewed entries).

Sub-pathway: spermidine from putrescine
Step 1 of 1: spermidine synthase (EC 2.5.1.16). Genes: speE (ICL16_13270, A0A8J6XLD7)
  S-adenosyl 3-(methylsulfanyl)propylamine + putrescine = S-methyl-5'-thioadenosine + spermidine + H(+) [RHEA:12721]
